Carbon fixation pathways in prokaryotes - Qipengyuania spongiae
KEGG pathway qsp00720
Organism: Qipengyuania spongiae (Prokaryotes > Bacteria > Alphaproteobacteria > Qipengyuania)
Projected from a reference pathway through KEGG orthologs, so not all of it need apply to this organism.
Class: Metabolism > Energy metabolism

Reductive citrate cycle (Arnon-Buchanan cycle) (module M00173, partly present)
Step 1: Acetyl-CoA => Pyruvate. 2 Reduced ferredoxin + Acetyl-CoA + CO2 + 2 H+ <=> 2 Oxidized ferredoxin + Pyruvate + CoA (R01196, EC 1.2.7.11). Catalysed by 2-oxoglutarate/2-oxoacid ferredoxin oxidoreductase subunit alpha: L1F33_10775; 2-oxoglutarate/2-oxoacid ferredoxin oxidoreductase subunit beta: L1F33_10780.
Step 2: Pyruvate => Phosphoenolpyruvate. ATP + Pyruvate + Orthophosphate <=> AMP + Phosphoenolpyruvate + Diphosphate (R00206, EC 2.7.9.1). Catalysed by pyruvate, orthophosphate dikinase: ppdK (L1F33_11315).
Step 3: Phosphoenolpyruvate => Oxaloacetate. Reaction R00345. No gene is listed for this step.
Step 4: Oxaloacetate => (S)-Malate. (S)-Malate + NAD+ <=> Oxaloacetate + NADH + H+ (R00342, EC 1.1.1.37). Catalysed by malate dehydrogenase: mdh (L1F33_10080).
Step 5: (S)-Malate <=> Fumarate. (S)-Malate <=> Fumarate + H2O (R01082, EC 4.2.1.2). Catalysed by fumarate hydratase, class I: L1F33_03340; fumarate hydratase, class II: fumC (L1F33_01310).
Step 6: Fumarate <=> Succinate. Quinone + Succinate <=> Hydroquinone + Fumarate (R02164, EC 1.3.5.1). Catalysed by succinate dehydrogenase flavoprotein subunit: sdhA (L1F33_10710); succinate dehydrogenase iron-sulfur subunit: L1F33_12150; succinate dehydrogenase cytochrome b subunit: sdhC (L1F33_10700); succinate dehydrogenase membrane anchor subunit: sdhD (L1F33_10705).
Step 7: Succinate => Succinyl-CoA. ATP + Succinate + CoA <=> ADP + Orthophosphate + Succinyl-CoA (R00405, EC 6.2.1.5). Catalysed by succinyl-CoA synthetase alpha subunit: sucD (L1F33_10070); succinyl-CoA synthetase beta subunit: sucC (L1F33_03645).
Step 8: Succinyl-CoA => 2-Oxoglutarate. 2 Reduced ferredoxin + Succinyl-CoA + CO2 + 2 H+ <=> 2 Oxidized ferredoxin + 2-Oxoglutarate + CoA (R01197, EC 1.2.7.11, 1.2.7.3). Catalysed by 2-oxoglutarate/2-oxoacid ferredoxin oxidoreductase subunit alpha: L1F33_10775; 2-oxoglutarate/2-oxoacid ferredoxin oxidoreductase subunit beta: L1F33_10780.
Step 9: 2-Oxoglutarate => Isocitrate. Isocitrate + NADP+ <=> 2-Oxoglutarate + CO2 + NADPH + H+ (R00267, EC 1.1.1.42). Catalysed by isocitrate dehydrogenase: L1F33_10275.
Step 10: Isocitrate => cis-Aconitate. Isocitrate <=> cis-Aconitate + H2O (R01900, EC 4.2.1.3). Catalysed by aconitate hydratase A / 2-methylisocitrate dehydratase: acnA (L1F33_14215).
Step 11: cis-Aconitate => Citrate. Citrate <=> cis-Aconitate + H2O (R01325, EC 4.2.1.3). Catalysed by aconitate hydratase A / 2-methylisocitrate dehydratase: acnA.
Step 12: Citrate => (3S)-Citryl-CoA. Reaction R01322. No gene is listed for this step.
Step 13: (3S)-Citryl-CoA => Oxaloacetate + Acetyl-CoA. Reaction R00354. No gene is listed for this step.

Further reactions
- Acetyl-CoA => Malonyl-CoA. ATP + Acetyl-CoA + HCO3- <=> ADP + Orthophosphate + Malonyl-CoA (R00742, EC 6.4.1.2). Catalysed by acetyl-CoA carboxylase, biotin carboxylase subunit: accC (L1F33_09640); acetyl-CoA carboxylase carboxyl transferase subunit alpha: L1F33_13020; acetyl-CoA carboxylase carboxyl transferase subunit beta: accD (L1F33_10360); acetyl-CoA carboxylase biotin carboxyl carrier protein: accB (L1F33_09645).
- (S)-Methylmalonyl-CoA => (R)-Methylmalonyl-CoA. (R)-Methylmalonyl-CoA <=> (S)-Methylmalonyl-CoA (R02765, EC 5.1.99.1). Catalysed by methylmalonyl-CoA/ethylmalonyl-CoA epimerase: mce (L1F33_13085).
- (R)-Methylmalonyl-CoA <=> Succinyl-CoA (R00833, EC 5.4.99.2). Catalysed by methylmalonyl-CoA mutase: scpA (L1F33_13080).
- 2-Methylfumaryl-CoA <=> 3-Methylfumaryl-CoA (R09283, EC 5.4.1.3). Catalysed by 2-methylfumaryl-CoA isomerase: L1F33_02170.
- 3-Methylfumaryl-CoA => (3S)-Citramalyl-CoA. 3-Methylfumaryl-CoA + H2O <=> (3S)-Citramalyl-CoA (R09282, EC 4.2.1.153). Catalysed by 3-methylfumaryl-CoA hydratase: L1F33_01240.
- Acetoacetyl-CoA => Acetyl-CoA. 2 Acetyl-CoA <=> CoA + Acetoacetyl-CoA (R00238, EC 2.3.1.9). Catalysed by acetyl-CoA C-acetyltransferase: L1F33_00230, L1F33_00260, L1F33_06835, L1F33_12080, L1F33_13195.
- 10-Formyltetrahydrofolate => 5,10-Methenyltetrahydrofolate. 5,10-Methenyltetrahydrofolate + H2O <=> 10-Formyltetrahydrofolate + H+ (R01655, EC 3.5.4.9). Catalysed by methylenetetrahydrofolate dehydrogenase (NADP+) / methenyltetrahydrofolate cyclohydrolase: folD (L1F33_04755).
- 5,10-Methenyltetrahydrofolate => 5,10-Methylenetetrahydrofolate. 5,10-Methylenetetrahydrofolate + NADP+ <=> 5,10-Methenyltetrahydrofolate + NADPH (R01220, EC 1.5.1.5). Catalysed by methylenetetrahydrofolate dehydrogenase (NADP+) / methenyltetrahydrofolate cyclohydrolase: folD.
- 5,10-Methylenetetrahydrofolate => 5-Methyltetrahydrofolate. 5-Methyltetrahydrofolate + NAD+ <=> 5,10-Methylenetetrahydrofolate + NADH + H+ (R07168, EC 1.5.1.54). Catalysed by methylenetetrahydrofolate reductase (NADH): metF (L1F33_13975).
- Acetate => Acetyl-CoA. ATP + Acetate + CoA <=> AMP + Diphosphate + Acetyl-CoA (R00235, EC 6.2.1.1). Catalysed by acetyl-CoA synthetase: acs (L1F33_00210).
